Folate biosynthesis - Sander lucioperca (pikeperch)
KEGG pathway sluc00790
Organism: Sander lucioperca (pikeperch) (Eukaryotes > Animals > Fishes > other Teleostei)
Derived from the reference map by orthology, which does not show that the pathway is active here.
Class: Metabolism > Metabolism of cofactors and vitamins

## Tetrahydrobiopterin biosynthesis, GTP => BH4 (module M00842, complete in this genome)
1) GTP => Formamidopyrimidine nucleoside triphosphate. GTP + H2O <=> Formamidopyrimidine nucleoside triphosphate (R00428, EC 3.5.4.16). Catalysed by GTP cyclohydrolase IA: gch2 (116061330), gch1 (116067225).
2) Formamidopyrimidine nucleoside triphosphate => 2,5-Diaminopyrimidine nucleoside triphosphate. Formamidopyrimidine nucleoside triphosphate + H2O <=> 2,5-Diaminopyrimidine nucleoside triphosphate + Formate (R05046, EC 3.5.4.16). Catalysed by GTP cyclohydrolase IA: gch2, gch1.
3) 2,5-Diaminopyrimidine nucleoside triphosphate <=> 2,5-Diamino-6-(5'-triphosphoryl-3',4'-trihydroxy-2'-oxopentyl)-amino-4-oxopyrimidine (R05048, EC 3.5.4.16). Catalysed by GTP cyclohydrolase IA: gch2, gch1.
4) 2,5-Diamino-6-(5'-triphosphoryl-3',4'-trihydroxy-2'-oxopentyl)-amino-4-oxopyrimidine => 7,8-Dihydroneopterin 3'-triphosphate. 7,8-Dihydroneopterin 3'-triphosphate + H2O <=> 2,5-Diamino-6-(5'-triphosphoryl-3',4'-trihydroxy-2'-oxopentyl)-amino-4-oxopyrimidine (R04639, EC 3.5.4.16). Catalysed by GTP cyclohydrolase IA: gch2, gch1.
5) 7,8-Dihydroneopterin 3'-triphosphate => 6-Pyruvoyltetrahydropterin. 7,8-Dihydroneopterin 3'-triphosphate <=> 6-Pyruvoyltetrahydropterin + Triphosphate (R04286, EC 4.2.3.12). Catalysed by 6-pyruvoyltetrahydropterin/6-carboxytetrahydropterin synthase: pts (116059286).
6) 6-Pyruvoyltetrahydropterin => Tetrahydrobiopterin. Tetrahydrobiopterin + 2 NADP+ <=> 6-Pyruvoyltetrahydropterin + 2 NADPH + 2 H+ (R08208, EC 1.1.1.153). Catalysed by sepiapterin reductase: spra (116041409).

## Molybdenum cofactor biosynthesis, GTP => molybdenum cofactor (module M00880, complete in this genome)
1) GTP => (8S)-3',8-Cyclo-7,8-dihydroguanosine 5'-triphosphate. GTP + S-Adenosyl-L-methionine + Reduced acceptor <=> (8S)-3',8-Cyclo-7,8-dihydroguanosine 5'-triphosphate + 5'-Deoxyadenosine + L-Methionine + Acceptor (R09394, EC 4.1.99.22). Catalysed by GTP 3',8-cyclase / cyclic pyranopterin monophosphate synthase: mocs1 (116065738).
2) (8S)-3',8-Cyclo-7,8-dihydroguanosine 5'-triphosphate => Precursor Z. (8S)-3',8-Cyclo-7,8-dihydroguanosine 5'-triphosphate + H2O <=> Precursor Z + Diphosphate (R11372, EC 4.6.1.17). Catalysed by GTP 3',8-cyclase / cyclic pyranopterin monophosphate synthase: mocs1.
3) Precursor Z => Molybdopterin. Precursor Z + 2 Thiocarboxy-[sulfur-carrier protein] <=> Molybdopterin + 2 Sulfur-carrier protein (R09395, EC 2.8.1.12). Catalysed by molybdopterin synthase catalytic subunit: 116057134.
4) Molybdopterin => Adenylated molybdopterin. ATP + Molybdopterin <=> Diphosphate + Adenylated molybdopterin (R09726, EC 2.7.7.75). Catalysed by gephyrin: gphna (116065708), gphnb (116066421).
5) Adenylated molybdopterin => Molybdoenzyme molybdenum cofactor. Adenylated molybdopterin + Molybdate <=> Molybdoenzyme molybdenum cofactor + AMP + H2O (R09735, EC 2.10.1.1). Catalysed by gephyrin: gphna, gphnb.

## Tetrahydrofolate biosynthesis, GTP => THF (module M00126, partly present)
1) GTP => Formamidopyrimidine nucleoside triphosphate. Reaction R00428 (gch2, gch1), as in step 1 of module M00842.
2) Formamidopyrimidine nucleoside triphosphate => 2,5-Diaminopyrimidine nucleoside triphosphate. Reaction R05046 (gch2, gch1), as in step 2 of module M00842.
3) 2,5-Diaminopyrimidine nucleoside triphosphate => 2,5-Diamino-6-(5'-triphosphoryl-3',4'-trihydroxy-2'-oxopentyl)-amino-4-oxopyrimidine. Reaction R05048 (gch2, gch1), as in step 3 of module M00842.
4) 2,5-Diamino-6-(5'-triphosphoryl-3',4'-trihydroxy-2'-oxopentyl)-amino-4-oxopyrimidine => 7,8-Dihydroneopterin 3'-triphosphate. Reaction R04639 (gch2, gch1), as in step 4 of module M00842.
5) 7,8-Dihydroneopterin 3'-triphosphate => Dihydroneopterin phosphate. Reaction R04638. No gene is listed for this step.
6) Dihydroneopterin phosphate => 7,8-Dihydroneopterin. Reaction R04621. No gene is listed for this step.
* Alternative to steps 5-6: 7,8-Dihydroneopterin 3'-triphosphate => 7,8-Dihydroneopterin. 7,8-Dihydroneopterin 3'-triphosphate + 3 H2O <=> 7,8-Dihydroneopterin + 3 Orthophosphate (R04620, EC 3.1.3.1). Catalysed by alkaline phosphatase: alp3 (116038851), alpl (116051518), 116055366, 116055367.
7) 7,8-Dihydroneopterin => 6-(Hydroxymethyl)-7,8-dihydropterin. Reaction R03504. No gene is listed for this step.
8) 6-(Hydroxymethyl)-7,8-dihydropterin => 6-Hydroxymethyl-7,8-dihydropterin diphosphate. Reaction R03503. No gene is listed for this step.
9) From the product of step 7: 6-(Hydroxymethyl)-7,8-dihydropterin => Dihydropteroate. Reaction R03066. No gene is listed for this step.
10) From the product of step 8: 6-Hydroxymethyl-7,8-dihydropterin diphosphate => Dihydropteroate. Reaction R03067. No gene is listed for this step.
11) Dihydropteroate => Dihydrofolate. ATP + Dihydropteroate + L-Glutamate <=> ADP + Orthophosphate + Dihydrofolate (R02237, EC 6.3.2.17). Catalysed by folylpolyglutamate synthase: fpgs (116041388).
12) Dihydrofolate <=> Tetrahydrofolate. Tetrahydrofolate + NAD+ <=> Dihydrofolate + NADH + H+ (R00936, EC 1.5.1.3). Catalysed by dihydrofolate reductase: zgc:153031 (116038781), dhfr (116043634). Alternatively: Tetrahydrofolate + NADP+ <=> Dihydrofolate + NADPH + H+ (R00939, EC 1.5.1.3). Catalysed by dihydrofolate reductase: zgc:153031, dhfr.

## Further reactions
* 7,8-Dihydroneopterin 3'-triphosphate => 6-Carboxy-5,6,7,8-tetrahydropterin. 7,8-Dihydroneopterin 3'-triphosphate + H2O <=> 6-Carboxy-5,6,7,8-tetrahydropterin + Acetaldehyde + Triphosphate (R09959, EC 4.1.2.50). Catalysed by 6-pyruvoyltetrahydropterin/6-carboxytetrahydropterin synthase: pts.
* Dihydrofolate <=> Folate. Dihydrofolate + NAD+ <=> Folate + NADH + H+ (R02235, EC 1.5.1.3). Catalysed by dihydrofolate reductase: zgc:153031, dhfr.
* Folate => Tetrahydrofolate. Tetrahydrofolate + 2 NAD+ <=> Folate + 2 NADH + 2 H+ (R00937, EC 1.5.1.3). Catalysed by dihydrofolate reductase: zgc:153031, dhfr.
* Tetrahydrofolate <=> THF-L-glutamate. ATP + Tetrahydrofolate + L-Glutamate <=> ADP + Orthophosphate + THF-L-glutamate (R00942, EC 6.3.2.17). Catalysed by folylpolyglutamate synthase: fpgs.
* Folate => Tetrahydrofolate. Tetrahydrofolate + 2 NADP+ <=> Folate + 2 NADPH + 2 H+ (R00940, EC 1.5.1.3). Catalysed by dihydrofolate reductase: zgc:153031, dhfr.
* Dihydrofolate <=> Folate. Dihydrofolate + NADP+ <=> Folate + NADPH + H+ (R02236, EC 1.5.1.3). Catalysed by dihydrofolate reductase: zgc:153031, dhfr.
* 6-Pyruvoyltetrahydropterin => 6-Lactoyl-5,6,7,8-tetrahydropterin. 6-Lactoyl-5,6,7,8-tetrahydropterin + NADP+ <=> 6-Pyruvoyltetrahydropterin + NADPH + H+ (R04285, EC 1.1.1.184, 1.1.1.21). Catalysed by aldehyde reductase: akr1b1.2 (116039839); carbonyl reductase 1: cbr1 (116061672).
* 6-Lactoyl-5,6,7,8-tetrahydropterin => Tetrahydrobiopterin. Tetrahydrobiopterin + NADP+ <=> 6-Lactoyl-5,6,7,8-tetrahydropterin + NADPH + H+ (R01813, EC 1.1.1.153). Catalysed by sepiapterin reductase: spra.
* Tetrahydrobiopterin => 4a-Hydroxytetrahydrobiopterin. L-Phenylalanine + Tetrahydrobiopterin + Oxygen <=> L-Tyrosine + 4a-Hydroxytetrahydrobiopterin (R07211, EC 1.14.16.1). Catalysed by phenylalanine-4-hydroxylase: pah (116060108).
* 4a-Hydroxytetrahydrobiopterin => Dihydrobiopterin. 4a-Hydroxytetrahydrobiopterin <=> Dihydrobiopterin + H2O (R04734, EC 4.2.1.96). Catalysed by 4a-hydroxytetrahydrobiopterin dehydratase: pcbd1 (116039346), 116056052.
* Dihydrobiopterin <=> Tetrahydrobiopterin. Dihydrobiopterin + NADH + H+ <=> Tetrahydrobiopterin + NAD+ (R01793, EC 1.5.1.34). Catalysed by dihydropteridine reductase: qdpra (116062505).
* Tetrahydrobiopterin => 4a-Hydroxytetrahydrobiopterin. L-Tyrosine + Tetrahydrobiopterin + Oxygen <=> 3,4-Dihydroxy-L-phenylalanine + 4a-Hydroxytetrahydrobiopterin (R07212, EC 1.14.16.2). Catalysed by tyrosine 3-monooxygenase: th (116038785), th2 (116060201).
* Tetrahydrobiopterin => 4a-Hydroxytetrahydrobiopterin. L-Tryptophan + Tetrahydrobiopterin + Oxygen <=> 5-Hydroxy-L-tryptophan + 4a-Hydroxytetrahydrobiopterin (R07213, EC 1.14.16.4). Catalysed by tryptophan 5-monooxygenase: tph1a (116038510), tph2 (116061876), 116067391.
* Dihydrobiopterin <=> Tetrahydrobiopterin. Dihydrobiopterin + NADPH + H+ <=> Tetrahydrobiopterin + NADP+ (R01794, EC 1.5.1.34). Catalysed by dihydropteridine reductase: qdpra.
* 7,8-Dihydrobiopterin => Tetrahydrobiopterin. Tetrahydrobiopterin + NADP+ <=> 7,8-Dihydrobiopterin + NADPH + H+ (R11765, EC 1.5.1.3). Catalysed by dihydrofolate reductase: zgc:153031, dhfr.
* Sepiapterin => 7,8-Dihydrobiopterin. 7,8-Dihydrobiopterin + NADP+ <=> Sepiapterin + NADPH + H+ (R02975, EC 1.1.1.153, 1.1.1.184). Catalysed by sepiapterin reductase: spra; carbonyl reductase 1: cbr1.
* 6-Pyruvoyltetrahydropterin => 6-(1'-Hydroxy-2'-oxopropyl)-tetrahydropterin. 6-(1'-Hydroxy-2'-oxopropyl)-tetrahydropterin + NADP+ <=> 6-Pyruvoyltetrahydropterin + NADPH + H+ (R11763, EC 1.1.1.153). Catalysed by sepiapterin reductase: spra.
* 6-(1'-Hydroxy-2'-oxopropyl)-tetrahydropterin => Tetrahydrobiopterin. Tetrahydrobiopterin + NADP+ <=> 6-(1'-Hydroxy-2'-oxopropyl)-tetrahydropterin + NADPH + H+ (R11764, EC 1.1.1.21). Catalysed by aldehyde reductase: akr1b1.2.
* Molybdoenzyme molybdenum cofactor => Thio-molybdenum cofactor. Molybdoenzyme molybdenum cofactor + L-Cysteine + Reduced acceptor + H+ <=> Thio-molybdenum cofactor + L-Alanine + H2O + Acceptor (R11583, EC 2.8.1.9). Catalysed by molybdenum cofactor sulfurtransferase: mocos (116039382).
* THF-polyglutamate <=> THF-polyglutamate. ATP + THF-polyglutamate(n) + L-Glutamate <=> ADP + Orthophosphate + THF-polyglutamate(n+1) (R04241, EC 6.3.2.17). Catalysed by folylpolyglutamate synthase: fpgs.

## Modules complete in this genome
* Tetrahydrobiopterin biosynthesis, GTP => BH4 (M00842)
* Molybdenum cofactor biosynthesis, GTP => molybdenum cofactor (M00880)
